Organism: Pseudohalioglobus sediminis. Proteins placed by automatic annotation (unreviewed entries).

Sub-pathway: pyridoxal 5'-phosphate from pyridoxine 5'-phosphate
Step 1 of 1: pyridoxal 5'-phosphate synthase (EC 1.4.3.5). Genes: pdxH (F0M18_17485, A0A5B0WRN6)
  pyridoxine 5'-phosphate + O2 = pyridoxal 5'-phosphate + H2O2 [RHEA:15149]
  pyridoxamine 5'-phosphate + O2 + H2O = pyridoxal 5'-phosphate + H2O2 + NH4(+) [RHEA:15817]

Pathway: pyridoxal 5'-phosphate salvage (cofactor metabolism) in Pseudohalioglobus sediminis.
